Organism: Yoonia maricola. Proteins placed by automatic annotation (unreviewed entries).

Sub-pathway: 2-oxobutanoate from pyruvate
Step 1 of 3: (R)-citramalate synthase (EC 2.3.3.21). Genes: BC777_0476 (A0A2M8WL39)
  pyruvate + acetyl-CoA + H2O = (3R)-citramalate + CoA + H(+) [RHEA:19045]

Sub-pathway: L-isoleucine from 2-oxobutanoate
Step 1 of 4: acetolactate synthase (EC 2.2.1.6). Genes: BC777_0968 (A0A2M8WMG1), BC777_0967 (A0A2M8WMI6)
  2 pyruvate + H(+) = (2S)-2-acetolactate + CO2 [RHEA:25249]
Step 2 of 4: ketol-acid reductoisomerase (NADP(+)) (EC 1.1.1.86); ketol-acid reductoisomerase [NAD(P)(+)] (EC 1.1.1.383). Genes: ilvC (BC777_0206, A0A2M8WKB8)
  (2R)-2,3-dihydroxy-3-methylbutanoate + NADP(+) = (2S)-2-acetolactate + NADPH + H(+) [RHEA:22068]
  (2R,3R)-2,3-dihydroxy-3-methylpentanoate + NADP(+) = (S)-2-ethyl-2-hydroxy-3-oxobutanoate + NADPH + H(+) [RHEA:13493]
Step 3 of 4: dihydroxy-acid dehydratase (EC 4.2.1.9). Genes: ilvD (BC777_2655, A0A2M8W5U0)
  (2R,3R)-2,3-dihydroxy-3-methylpentanoate = (S)-3-methyl-2-oxopentanoate + H2O [RHEA:27694]
  (2R)-2,3-dihydroxy-3-methylbutanoate = 3-methyl-2-oxobutanoate + H2O [RHEA:24809]
Step 4 of 4: branched-chain-amino-acid transaminase (EC 2.6.1.42). Genes: ilvE (BC777_3579, A0A2M8W0T0)
  L-isoleucine + 2-oxoglutarate = (S)-3-methyl-2-oxopentanoate + L-glutamate [RHEA:24801]
  L-leucine + 2-oxoglutarate = 4-methyl-2-oxopentanoate + L-glutamate [RHEA:18321]
  L-valine + 2-oxoglutarate = 3-methyl-2-oxobutanoate + L-glutamate [RHEA:24813]

Pathway: L-isoleucine biosynthesis (amino-acid biosynthesis) in Yoonia maricola.
